# RNA biosynthesis > transcriptional regulation > Homeobox  transcription factor superfamily > transcription factor (PHD)

Organism: Acer truncatum
Source: MapMan bin assignment (PLAZA 5.0)

Genes assigned to this bin (3):
- Atru.chr5.2440
- Atru.chr7.777
- Atru.chr7.756

Identifier: 15.5.3.8
Parent bin: RNA biosynthesis > transcriptional regulation > Homeobox  transcription factor superfamily
